Protein biosynthesis > translation initiation > Pre-Initiation Complex (PIC) module > eIF3 mRNA-to-PIC binding complex > component eIF3c
Physcomitrium patens, MapMan bin assignment (MapMan store resource 542)

Identifier: 17.3.1.3.3
Parent bin: Protein biosynthesis > translation initiation > Pre-Initiation Complex (PIC) module > eIF3 mRNA-to-PIC binding complex

Genes assigned to this bin (5):
pp3c26_10770v3.1, pp3c13_10890v3.1, pp3c4_24414v3.1, pp3c3_8500v3.1, pp3c4_24410v3.1
